LPS lipid A biosynthesis in Carnobacterium alterfunditum

Class: Bacterial outer membrane biogenesis. Proteins placed by automatic annotation (unreviewed entries).

Member: glucosamine-1-phosphate N-acetyltransferase (EC 2.3.1.157); UDP-N-acetylglucosamine diphosphorylase (EC 2.7.7.23). Genes: glmU (SAMN05878443_0559, A0A1N6FE81)
  alpha-D-glucosamine 1-phosphate + acetyl-CoA = N-acetyl-alpha-D-glucosamine 1-phosphate + CoA + H(+) [RHEA:13725]
  N-acetyl-alpha-D-glucosamine 1-phosphate + UTP + H(+) = UDP-N-acetyl-alpha-D-glucosamine + diphosphate [RHEA:13509]
